Organism: Acidisarcina polymorpha. Proteins placed by automatic annotation (unreviewed entries).

Other members. Genes: ACPOL_1272 (A0A2Z5FV45)

Pathway: hopanoid biosynthesis (secondary metabolite biosynthesis) in Acidisarcina polymorpha.
